Pyrimidine salvage in Leptospirillum ferriphilum ML-04

Genome GCF_000299235.1 (Other_Bacteria); 2 of 11 orthologous groups present.

- PyrR, Uracil phosphoribosyltransferase (COG2065; EC 2.4.2.9): LFML04_RS09310 (WP_266335618.1, 188 aa)
  UMP + diphosphate = 5-phospho-alpha-D-ribose 1-diphosphate + uracil
- NrdA, Ribonucleotide reductase alpha subunit (COG0209; EC 1.17.4.1): LFML04_RS02075 (WP_014960186.1, 732 aa)
  a 2'-deoxyribonucleoside 5'-diphosphate + [thioredoxin]-disulfide + H2O = a ribonucleoside 5'-diphosphate + [thioredoxin]-dithiol
Not found in this genome: Cdd (COG0295), SsnA (COG0402), Upp (COG0035), Udk (COG0572), DeoA (COG0213), NrdB (COG0208), Tdk (COG1435), Udp (COG2820), URH1 (COG1957)
